# Lysine degradation - Methylobacterium nodulans
KEGG pathway mno00310
Organism: Methylobacterium nodulans (Prokaryotes > Bacteria > Alphaproteobacteria > Methylobacterium)
The steps and any description are KEGG's general ones. This genome's genes are matched to them by orthology.
Class: Metabolism > Amino acid metabolism

Reactions:
5-Oxopentanoate <=> Glutarate. 5-Oxopentanoate + NAD+ + H2O <=> Glutarate + NADH + H+ (R02401, EC 1.2.1.20). Catalysed by succinate-semialdehyde dehydrogenase / glutarate-semialdehyde dehydrogenase: Mnod_0746, Mnod_3732, Mnod_3956, Mnod_3971, Mnod_4681, Mnod_8306.
Glutarate => Glutaryl-CoA. Glutarate + Succinyl-CoA <=> Glutaryl-CoA + Succinate (R13035, EC 2.8.3.-). Catalysed by glutaryl-CoA transferase: Mnod_1263.
Glutaryl-CoA => Crotonoyl-CoA. Glutaryl-CoA + Electron-transferring flavoprotein <=> Crotonoyl-CoA + Reduced electron-transferring flavoprotein + CO2 (R02488, EC 1.3.8.6). Catalysed by glutaryl-CoA dehydrogenase: Mnod_1268.
Crotonoyl-CoA => (S)-3-Hydroxybutanoyl-CoA. (S)-3-Hydroxybutanoyl-CoA <=> Crotonoyl-CoA + H2O (R03026, EC 4.2.1.17). Catalysed by enoyl-CoA hydratase: Mnod_0153; 3-hydroxyacyl-CoA dehydrogenase / enoyl-CoA hydratase / 3-hydroxybutyryl-CoA epimerase: Mnod_5242.
(S)-3-Hydroxybutanoyl-CoA <=> Acetoacetyl-CoA. (S)-3-Hydroxybutanoyl-CoA + NAD+ <=> Acetoacetyl-CoA + NADH + H+ (R01975, EC 1.1.1.35). Catalysed by 3-hydroxyacyl-CoA dehydrogenase / enoyl-CoA hydratase / 3-hydroxybutyryl-CoA epimerase: Mnod_5242.
Acetoacetyl-CoA => Acetyl-CoA. 2 Acetyl-CoA <=> CoA + Acetoacetyl-CoA (R00238, EC 2.3.1.16, 2.3.1.9). Catalysed by acetyl-CoA C-acetyltransferase: Mnod_3077, Mnod_3980, Mnod_4781, Mnod_5240, Mnod_5443, Mnod_5917, Mnod_6744, Mnod_7471.
L-Pipecolate => (S)-2,3,4,5-Tetrahydropyridine-2-carboxylate. (S)-2,3,4,5-Tetrahydropyridine-2-carboxylate <=> L-Pipecolate (R08414). Catalysed by L-pipecolate oxidase: Mnod_3730.
L-2-Aminoadipate 6-semialdehyde <=> L-2-Aminoadipate (R13037). Catalysed by L-aminoadipate-semialdehyde dehydrogenase: Mnod_0239, Mnod_8483.
2-Oxoadipate => (R)-2-Hydroxyglutarate. 2-Oxoadipate + Oxygen <=> (R)-2-Hydroxyglutarate + CO2 (R13011, EC 1.13.11.93). Catalysed by 2-oxoadipate dioxygenase/decarboxylase: Mnod_8485.
(R)-2-Hydroxyglutarate <=> 2-Oxoglutarate (R13036, EC 1.1.-.-). Catalysed by (R)-2-hydroxyglutarate dehydrogenase: Mnod_8323, Mnod_8623.
[Dihydrolipoyllysine-residue succinyltransferase] S-glutaryldihydrolipoyllysine => Glutaryl-CoA. Glutaryl-CoA + Enzyme N6-(dihydrolipoyl)lysine <=> CoA + [Dihydrolipoyllysine-residue succinyltransferase] S-glutaryldihydrolipoyllysine (R02571, EC 2.3.1.61). Catalysed by 2-oxoglutarate dehydrogenase E2 component (dihydrolipoamide succinyltransferase): Mnod_1128.
Enzyme N6-(dihydrolipoyl)lysine => Enzyme N6-(lipoyl)lysine. Enzyme N6-(dihydrolipoyl)lysine + NAD+ <=> Enzyme N6-(lipoyl)lysine + NADH + H+ (R07618, EC 1.8.1.4). Catalysed by dihydrolipoyl dehydrogenase: Mnod_1130, Mnod_6519, Mnod_7193.
L-Lysine <=> (3S)-3,6-Diaminohexanoate (R00461, EC 5.4.3.2). Catalysed by lysine 2,3-aminomutase: Mnod_1886.
(S)-5-Amino-3-oxohexanoic acid => Acetoacetate + L-3-Aminobutyryl-CoA. (S)-5-Amino-3-oxohexanoic acid + Acetyl-CoA <=> L-3-Aminobutyryl-CoA + Acetoacetate (R10564, EC 2.3.1.247). Catalysed by 3-keto-5-aminohexanoate cleavage enzyme: Mnod_6459.
Acetoacetate + Butanoyl-CoA => Acetoacetyl-CoA. Butanoyl-CoA + Acetoacetate <=> Butanoic acid + Acetoacetyl-CoA (R01365, EC 2.8.3.9). Catalysed by acetate CoA/acetoacetate CoA-transferase alpha subunit: Mnod_2277; acetate CoA/acetoacetate CoA-transferase beta subunit: Mnod_2278.
D-Lysine <=> 6-Amino-2-oxohexanoate. D-Lysine + 2-Oxo acid <=> 6-Amino-2-oxohexanoate + D-Amino acid (R02851, EC 2.6.1.21). Catalysed by D-alanine transaminase: Mnod_7579.
4-Trimethylammoniobutanal => 4-Trimethylammoniobutanoate. 4-Trimethylammoniobutanal + NAD+ + H2O <=> 4-Trimethylammoniobutanoate + NADH + H+ (R03283, EC 1.2.1.3). Catalysed by aldehyde dehydrogenase (NAD+): Mnod_2908, Mnod_5499.

Compounds on the reference map, across all species:
Acetyl-CoA; 2-Oxoglutarate; Glycine; Succinate; L-Lysine; Thiamin diphosphate; Butanoyl-CoA; Acetoacetate; 2-Oxoadipate; Acetoacetyl-CoA; L-Pipecolate; 5-Aminopentanoate; N6-(L-1,3-Dicarboxypropyl)-L-lysine; (S)-2,3,4,5-Tetrahydropyridine-2-carboxylate; Carnitine; Glutarate; Glutaryl-CoA; D-Lysine; Crotonoyl-CoA; L-2-Aminoadipate; 5-Aminopentanamide; (R)-2-Hydroxyglutarate; (3S)-3,6-Diaminohexanoate; (S)-3-Hydroxybutanoyl-CoA; 4-Trimethylammoniobutanal; 4-Trimethylammoniobutanoate; (3S,5S)-3,5-Diaminohexanoate; Procollagen 5-hydroxy-L-lysine; (3S)-3-Hydroxy-N6,N6,N6-trimethyl-L-lysine; Cadaverine; Protein lysine; N6-Acetyl-L-lysine; 5-Acetamidopentanoate; (S)-2-Hydroxyglutarate; 6-Amino-2-oxohexanoate; 5-Oxopentanoate; 5-Phosphooxy-L-lysine; (S)-5-Amino-3-oxohexanoic acid; N6,N6,N6-Trimethyl-L-lysine; D-Lysopine; L-2-Aminoadipate 6-semialdehyde; Delta1-Piperideine-2-carboxylate; 5-(D-Galactosyloxy)-L-lysine-procollagen; (2R,5S)-2,5-Diaminohexanoate; L-3-Aminobutyryl-CoA; Protein N6-methyl-L-lysine; Protein N6,N6-dimethyl-L-lysine; Protein N6,N6,N6-trimethyl-L-lysine; 6-Acetamido-2-oxohexanoate; 2-Amino-5-oxohexanoate; [Dihydrolipoyllysine-residue succinyltransferase] S-glutaryldihydrolipoyllysine; 5-Aminopentanal; Enzyme N6-(lipoyl)lysine; Enzyme N6-(dihydrolipoyl)lysine; L-Hydroxylysine; 4-Carboxy-1-hydroxybutyryl-ThPP

Related pathways:
Citrate cycle (TCA cycle); Lysine biosynthesis; Penicillin and cephalosporin biosynthesis; Biotin metabolism
